Organism: Pseudomonas vancouverensis. Proteins placed by automatic annotation (unreviewed entries).

Member: 2-oxoglutarate dioxygenase (ethylene-forming) (EC 1.13.12.19); 2-oxoglutarate/L-arginine monooxygenase/decarboxylase (succinate-forming) (EC 1.14.20.7). Genes: EIY72_09210 (A0A1H2N5G6)
  2-oxoglutarate + O2 + 2 H(+) = ethene + 3 CO2 + H2O [RHEA:31523]
  L-arginine + 2-oxoglutarate + O2 = guanidine + L-glutamate 5-semialdehyde + succinate + CO2 [RHEA:31535]

Pathway: ethylene biosynthesis via 2-oxoglutarate (alkene biosynthesis) in Pseudomonas vancouverensis.
